Organism: Solanum tuberosum
Source: MapMan bin assignment (PLAZA 5.0)

Genes assigned to this bin (4):
- LOC102593072 (elongation factor 1-beta 2-like)
- LOC102593337 (elongation factor 1-delta 1-like)
- LOC102604729 (elongation factor 1-delta 1)
- PGSC0003DMG400028007

MapMan bin: Protein biosynthesis > translation elongation > eEF1 aminoacyl-tRNA binding factor activity > eEF1B eEF1A-GDP-recycling complex > component eEF1B-beta/-delta
Identifier: 17.5.1.2.1
Parent bin: Protein biosynthesis > translation elongation > eEF1 aminoacyl-tRNA binding factor activity > eEF1B eEF1A-GDP-recycling complex
